Organism: Manihot esculenta

Inferred computationally, by protein orthology, from the curated rice pathway; names of forms and residue numbers follow that pathway's proteins.

Steps:

1. 4-coumaroyl-CoA+coumaroyl-CoA+malonyl-CoA->bis-noryangonin+coenzyme A+CO2
4-coumaroyl-CoA + coumaroyl-CoA + Mal-CoA → bis-noryangonin + CO2 + CoA-SH
Location: cytosol
Catalysed by: Homologues of chalcone synthase (LOC_OS11G32650.1), acyltransferase activity, transferring groups other than amino-acyl groups (EC 2.3.1)
Where:
  Mal-CoA = malonyl-CoA(5-)
  CoA-SH = coenzyme A(4-)
  Homologues of chalcone synthase (LOC_OS11G32650.1) = any of LOC110625883, LOC110625592, LOC110612862, LOC110626048, LOC110625882

Participating genes (5): LOC110612862, LOC110625592, LOC110625882, LOC110625883, LOC110626048

Pathway: Resveratrol biosynthesis
Plant Reactome R-MES-1119630; GO: stilbene biosynthetic process (GO:0009811)

Part of: Secondary metabolism